# Chloroalkane and chloroalkene degradation - Streptomyces venezuelae
KEGG pathway sve00625
Organism: Streptomyces venezuelae (Prokaryotes > Bacteria > Actinomycetota > Streptomyces)
Derived from the reference map by orthology, which does not show that the pathway is active here.
Class: Metabolism > Xenobiotics biodegradation and metabolism

Reactions:
Chloroacetaldehyde => Chloroacetic acid. Chloroacetaldehyde + NAD+ + H2O <=> Chloroacetic acid + NADH + H+ (R05286, EC 1.2.1.3). Catalysed by aldehyde dehydrogenase (NAD+): SVEN_1322, SVEN_2038, SVEN_3272, SVEN_4580.
trans-3-Chloro-2-propene-1-ol => trans-3-Chloroallyl aldehyde. trans-3-Chloro-2-propene-1-ol + NAD+ <=> trans-3-Chloroallyl aldehyde + NADH + H+ (R05233, EC 1.1.1.1). Catalysed by S-(hydroxymethyl)glutathione dehydrogenase / alcohol dehydrogenase: SVEN_1321, SVEN_2000, SVEN_6776; acetaldehyde dehydrogenase / alcohol dehydrogenase: Alcohol dehydrogenase (SVEN_1359).
trans-3-Chloroallyl aldehyde => trans-3-Chloroacrylic acid. trans-3-Chloroallyl aldehyde + H2O <=> trans-3-Chloroacrylic acid + 2 H+ (R05237, EC 1.2.1.3). Catalysed by aldehyde dehydrogenase (NAD+): SVEN_1322, SVEN_2038, SVEN_3272, SVEN_4580.
cis-3-Chloro-2-propene-1-ol => cis-3-Chloroallyl aldehyde. cis-3-Chloro-2-propene-1-ol + NAD+ <=> cis-3-Chloroallyl aldehyde + NADH + H+ (R05234, EC 1.1.1.1). Catalysed by S-(hydroxymethyl)glutathione dehydrogenase / alcohol dehydrogenase: SVEN_1321, SVEN_2000, SVEN_6776; acetaldehyde dehydrogenase / alcohol dehydrogenase: Alcohol dehydrogenase.
cis-3-Chloroallyl aldehyde => cis-3-Chloroacrylic acid. cis-3-Chloroallyl aldehyde + H2O <=> cis-3-Chloroacrylic acid + 2 H+ (R05238, EC 1.2.1.3). Catalysed by aldehyde dehydrogenase (NAD+): SVEN_1322, SVEN_2038, SVEN_3272, SVEN_4580.
